Suberin biosynthesis

Organism: Helianthus annuus
Source: Plant Reactome R-HAN-1119418; GO: suberin biosynthetic process (GO:0010345)

Inferred computationally, by protein orthology, from the curated rice pathway; names of forms and residue numbers follow that pathway's proteins.

Part of: Secondary metabolism

Steps, following the curated links (steps without a link are placed after those that make their inputs):

(1) Phenylalanine ammonia-lyase
Inputs: L-Phe
Outputs: NH3 + trans-cinnamate
Location: cytosol
Enzyme or catalyst: Homologues of phenylalanine ammonia-lyase (LOC_OS04G43760.1), phenylalanine ammonia-lyase activity (EC 4.3.1.24)
Where:
  L-Phe = L-phenylalanine zwitterion
  trans-cinnamate = trans-cinnamic acid
  Homologues of phenylalanine ammonia-lyase (LOC_OS04G43760.1) = any of LOC110904470, LOC110898342, LOC110868345, LOC110925465, LOC110877696, LOC110924687, LOC110924718, LOC110898344, LOC110898343
Follows, from another pathway: aromatic amino acid transferase (in Phenylalanine biosynthesis I)
Followed by: step 2

(2) Trans-cinnamate 4-monooxygenase
Inputs: trans-cinnamate + O2 + NADPH + H+
Outputs: H2O + NADP+ + 4-coumarate
Location: cytosol
Enzyme or catalyst: Homologues of cytochrome P450 (LOC_OS05G25640.1), trans-cinnamate 4-monooxygenase activity (EC 1.14.14.91)
Where:
  4-coumarate = trans-4-coumaric acid
  Homologues of cytochrome P450 (LOC_OS05G25640.1) = any of LOC110867747, LOC110865806, LOC110873368

(3) ferulate+coenzyme A+ATP->feruloyl-CoA+AMP+diphosphate
Inputs: ATP + CoA-SH + ferulate
Outputs: AMP + PPi + feruloyl-CoA
Location: cytosol
Enzyme or catalyst: AMP-binding domain containing protein (LOC_OS02G46970.1), CoA-ligase activity
Where:
  CoA-SH = coenzyme A(4-)
  ferulate = trans-ferulic acid
  feruloyl-CoA = trans-feruloyl-CoA
  AMP-binding domain containing protein (LOC_OS02G46970.1) = any of LOC110905173, Homologues of 4 coumarate-CoA ligase like 1 (LOC_OS08G14760.1)
  Homologues of 4 coumarate-CoA ligase like 1 (LOC_OS08G14760.1) = any of LOC110941926, LOC110880015

(4) caffeate+coenzyme A+ATP->caffeoyl-CoA+AMP+diphosphate
Inputs: ATP + CoA-SH + caffeate
Outputs: AMP + PPi + caffeoyl-CoA
Location: cytosol
Enzyme or catalyst: AMP-binding domain containing protein (LOC_OS02G46970.1), CoA-ligase activity
Where:
  caffeate = cis-caffeic acid

Members (15): LOC110865806, LOC110867747, LOC110868345, LOC110873368, LOC110877696, LOC110880015, LOC110898342, LOC110898343, LOC110898344, LOC110904470, LOC110905173, LOC110924687, LOC110924718, LOC110925465, LOC110941926